Organism: Calamus simplicifolius
Source: MapMan bin assignment (PLAZA 5.0)

Genes assigned to this bin (3):
- CALSI_Maker00006500
- CALSI_Maker00020016
- CALSI_Maker00034436

MapMan bin: Photosynthesis > photophosphorylation > photosystem II > assembly > LHCII-stabilizing factor  (SEP3)
Identifier: 1.1.1.3.23
Parent bin: Photosynthesis > photophosphorylation > photosystem II > assembly
